# RNA processing > RNA 3'-end processing > mRNA polyadenylation > Cleavage Stimulatory Factor (CstF) complex > component ESP1

Organism: Brachypodium distachyon
Source: MapMan bin assignment (PLAZA 5.0)

Genes assigned to this bin (1):
- LOC100837175 (cleavage stimulating factor 64)

Identifier: 16.3.1.3.4
Parent bin: RNA processing > RNA 3'-end processing > mRNA polyadenylation > Cleavage Stimulatory Factor (CstF) complex
